MapMan bin: Protein biosynthesis > ribosome biogenesis > large ribosomal subunit (LSU) > LSU processome > pre-60S ribosomal subunit nuclear export > export factor (MRT4)
Species: Glycine max
Database: MapMan bin assignment (MapMan store resource 533)
Identifier: 17.1.2.2.2.6
Parent bin: Protein biosynthesis > ribosome biogenesis > large ribosomal subunit (LSU) > LSU processome > pre-60S ribosomal subunit nuclear export

Genes assigned to this bin (2):
- LOC100305462 (ribosomal protein L10 family protein)
- LOC100500064 (ribosomal protein L10 family protein)
